# RNA processing > spliceosome-mediated pre-mRNA splicing > U12-type minor spliceosome > U11/U12 snRNP complex > component *(U11/U12-25K)

Organism: Solanum tuberosum
Source: MapMan bin assignment (Mercator4 v7, UniTato)

Genes assigned to this bin (1):
- Soltu.DM.11G003900

Identifier: 15.1.2.2.2
Parent bin: RNA processing > spliceosome-mediated pre-mRNA splicing > U12-type minor spliceosome > U11/U12 snRNP complex
